Mycoplasmoides gallisepticum PG31

Carbohydrate-active enzymes of this genome, by CAZy family (locus or protein name [GenBank protein]).
Taxonomy ID: 2096
Lineage: cellular organisms; Bacteria; Bacillati; Mycoplasmatota; Mycoplasmoidales; Mycoplasmoidaceae; Mycoplasmoides
Glycoside Hydrolases (GH) in 2 proteins; GlycosylTransferases (GT) in 2 proteins

GH33
  V2P36_03110 [XWT51699.1]
GH65
  V2P36_01955 (fragment) [XWT52221.1]
GT2
  V2P36_02135 [XWT51515.1]
  V2P36_03165 [XWT51709.1]